UDP-N-acetyl-alpha-D-glucosamine biosynthesis in Pseudoduganella lutea

Class: Nucleotide-sugar biosynthesis. Proteins placed by automatic annotation (unreviewed entries).

Sub-pathway: UDP-N-acetyl-alpha-D-glucosamine from N-acetyl-alpha-D-glucosamine 1-phosphate
Step 1 of 1: UDP-N-acetylglucosamine diphosphorylase (EC 2.7.7.23); glucosamine-1-phosphate N-acetyltransferase (EC 2.3.1.157). Genes: glmU (EWM63_12895, A0A4P6KYC8)
  N-acetyl-alpha-D-glucosamine 1-phosphate + UTP + H(+) = UDP-N-acetyl-alpha-D-glucosamine + diphosphate [RHEA:13509]
  alpha-D-glucosamine 1-phosphate + acetyl-CoA = N-acetyl-alpha-D-glucosamine 1-phosphate + CoA + H(+) [RHEA:13725]
